Organism: Solanum tuberosum
Source: MapMan bin assignment (Mercator4 v7, UniTato)

Genes assigned to this bin (5):
Soltu.DM.03G032790 Soltu.DM.03G032820 Soltu.DM.03G032840 Soltu.DM.08G025550 Soltu.DM.S000130

MapMan bin: Protein homeostasis > protein quality control > Hsp90 chaperone system > molecular co-chaperone *(HIP1/2)
Identifier: 19.1.6.7
Parent bin: Protein homeostasis > protein quality control > Hsp90 chaperone system
